IMP biosynthesis via de novo pathway in Trichococcus shcherbakoviae subsp. psychrophilus

Class: Purine metabolism. Proteins placed by automatic annotation (unreviewed entries).

Sub-pathway: IMP from 5-formamido-1-(5-phospho-D-ribosyl)imidazole-4-carboxamide
Step 1 of 1: IMP cyclohydrolase (EC 3.5.4.10); phosphoribosylaminoimidazolecarboxamide formyltransferase (EC 2.1.2.3). Genes: purH (FHK04_11880, A0A5C5E7H3)
  IMP + H2O = 5-formamido-1-(5-phospho-D-ribosyl)imidazole-4-carboxamide [RHEA:18445]
  (6R)-10-formyltetrahydrofolate + 5-amino-1-(5-phospho-beta-D-ribosyl)imidazole-4-carboxamide = 5-formamido-1-(5-phospho-D-ribosyl)imidazole-4-carboxamide + (6S)-5,6,7,8-tetrahydrofolate [RHEA:22192]

Sub-pathway: N(1)-(5-phospho-D-ribosyl)glycinamide from 5-phospho-alpha-D-ribose 1-diphosphate
Step 1 of 2: amidophosphoribosyltransferase (EC 2.4.2.14). Genes: purF (FHK04_11895, A0A5C5E628)
  5-phospho-beta-D-ribosylamine + L-glutamate + diphosphate = 5-phospho-alpha-D-ribose 1-diphosphate + L-glutamine + H2O [RHEA:14905]
Step 2 of 2: phosphoribosylamine--glycine ligase (EC 6.3.4.13). Genes: purD (FHK04_11875, A0A5C5E5G2)
  5-phospho-beta-D-ribosylamine + glycine + ATP = N(1)-(5-phospho-beta-D-ribosyl)glycinamide + ADP + phosphate + H(+) [RHEA:17453]

Sub-pathway: N(2)-formyl-N(1)-(5-phospho-D-ribosyl)glycinamide from N(1)-(5-phospho-D-ribosyl)glycinamide (10-formyl THF route)
Step 1 of 1: phosphoribosylglycinamide formyltransferase 1 (EC 2.1.2.2). Genes: purN (FHK04_11885, A0A5C5E6T5)
  N(1)-(5-phospho-beta-D-ribosyl)glycinamide + (6R)-10-formyltetrahydrofolate = N(2)-formyl-N(1)-(5-phospho-beta-D-ribosyl)glycinamide + (6S)-5,6,7,8-tetrahydrofolate + H(+) [RHEA:15053]

Sub-pathway: 5-amino-1-(5-phospho-D-ribosyl)imidazole from N(2)-formyl-N(1)-(5-phospho-D-ribosyl)glycinamide
Step 1 of 2: phosphoribosylformylglycinamidine synthase (EC 6.3.5.3). Genes: purL (FHK04_11900, A0A5C5E4S9), purS (FHK04_11910, A0A5C5E6R4)
  N(2)-formyl-N(1)-(5-phospho-beta-D-ribosyl)glycinamide + L-glutamine + ATP + H2O = 2-formamido-N(1)-(5-O-phospho-beta-D-ribosyl)acetamidine + L-glutamate + ADP + phosphate + H(+) [RHEA:17129]
Step 1 of 2: phosphoribosylformylglycinamidine synthase (EC 6.3.5.3); glutaminase (EC 3.5.1.2). Genes: purQ (FHK04_11905, A0A5C5E5Y3)
  N(2)-formyl-N(1)-(5-phospho-beta-D-ribosyl)glycinamide + L-glutamine + ATP + H2O = 2-formamido-N(1)-(5-O-phospho-beta-D-ribosyl)acetamidine + L-glutamate + ADP + phosphate + H(+) [RHEA:17129]
  L-glutamine + H2O = L-glutamate + NH4(+) [RHEA:15889]
Step 2 of 2: phosphoribosylformylglycinamidine cyclo-ligase (EC 6.3.3.1). Genes: purM (FHK04_11890, A0A5C5E4Y3)
  2-formamido-N(1)-(5-O-phospho-beta-D-ribosyl)acetamidine + ATP = 5-amino-1-(5-phospho-beta-D-ribosyl)imidazole + ADP + phosphate + H(+) [RHEA:23032]

Sub-pathway: 5-amino-1-(5-phospho-D-ribosyl)imidazole-4-carboxylate from 5-amino-1-(5-phospho-D-ribosyl)imidazole (N5-CAIR route)
Step 1 of 2: 5-(carboxyamino)imidazole ribonucleotide synthase (EC 6.3.4.18). Genes: purK (FHK04_11925, A0A5C5E5H2), purK (FHK04_11010, A0A5C5E6A6)
  5-amino-1-(5-phospho-beta-D-ribosyl)imidazole + hydrogencarbonate + ATP = 5-carboxyamino-1-(5-phospho-D-ribosyl)imidazole + ADP + phosphate + 2 H(+) [RHEA:19317]
Step 2 of 2: 5-(carboxyamino)imidazole ribonucleotide mutase (EC 5.4.99.18). Genes: purE (FHK04_11930, A0A5C5E7I4)
  5-carboxyamino-1-(5-phospho-D-ribosyl)imidazole + H(+) = 5-amino-1-(5-phospho-D-ribosyl)imidazole-4-carboxylate [RHEA:13193]

Sub-pathway: 5-amino-1-(5-phospho-D-ribosyl)imidazole-4-carboxamide from 5-amino-1-(5-phospho-D-ribosyl)imidazole-4-carboxylate
Step 1 of 2: phosphoribosylaminoimidazolesuccinocarboxamide synthase (EC 6.3.2.6). Genes: purC (FHK04_11915, A0A5C5E5I6)
  5-amino-1-(5-phospho-D-ribosyl)imidazole-4-carboxylate + L-aspartate + ATP = (2S)-2-[5-amino-1-(5-phospho-beta-D-ribosyl)imidazole-4-carboxamido]succinate + ADP + phosphate + 2 H(+) [RHEA:22628]
Step 2 of 2: adenylosuccinate lyase (EC 4.3.2.2). Genes: purB (FHK04_11920, A0A5C5E6F7)
  N(6)-(1,2-dicarboxyethyl)-AMP = fumarate + AMP [RHEA:16853]
  (2S)-2-[5-amino-1-(5-phospho-beta-D-ribosyl)imidazole-4-carboxamido]succinate = 5-amino-1-(5-phospho-beta-D-ribosyl)imidazole-4-carboxamide + fumarate [RHEA:23920]
